# Protein translocation > mitochondrion > outer mitochondrion membrane TOM translocation system

Organism: Medicago truncatula
Source: MapMan bin assignment (PLAZA 5.0)

Protein translocation > mitochondrion > outer mitochondrion membrane TOM translocation system > component Tom5 (1):
- Medtr4g109610

Protein translocation > mitochondrion > outer mitochondrion membrane TOM translocation system > component Tom6 (1):
- Medtr4g068710

Protein translocation > mitochondrion > outer mitochondrion membrane TOM translocation system > component Tom7 (4):
- Medtr3g462060
- Medtr2g067370
- Medtr3g061970
- Medtr3g055500

Protein translocation > mitochondrion > outer mitochondrion membrane TOM translocation system > component Tom22 (3):
Medtr1g045505, Medtr2g055920, Medtr1g069560

Protein translocation > mitochondrion > outer mitochondrion membrane TOM translocation system > component Tom20 (6):
Medtr6g024140 Medtr6g016250 Medtr6g012540 Medtr3g085410 Medtr6g044560 Medtr7g099160

Protein translocation > mitochondrion > outer mitochondrion membrane TOM translocation system > component Tom40 (3):
- Medtr8g106010
- Medtr8g106050
- Medtr8g106070

Protein translocation > mitochondrion > outer mitochondrion membrane TOM translocation system > component OM64 (1):
- Medtr4g094205

Identifier: 23.2.1
Parent bin: Protein translocation > mitochondrion
Child terms with annotated genes: Protein translocation > mitochondrion > outer mitochondrion membrane TOM translocation system > component Tom5 (1); Protein translocation > mitochondrion > outer mitochondrion membrane TOM translocation system > component Tom6 (1); Protein translocation > mitochondrion > outer mitochondrion membrane TOM translocation system > component Tom7 (4); Protein translocation > mitochondrion > outer mitochondrion membrane TOM translocation system > component Tom22 (3); Protein translocation > mitochondrion > outer mitochondrion membrane TOM translocation system > component Tom20 (6); Protein translocation > mitochondrion > outer mitochondrion membrane TOM translocation system > component Tom40 (3); Protein translocation > mitochondrion > outer mitochondrion membrane TOM translocation system > component OM64 (1)
